Target: Ube3a
Organism: Rattus norvegicus (translated from human by orthology)
Identifier: A0A0G2JTH7

Regulation collected from pathway and interaction resources:
- Ube2l3 acts on Ube3a [ACSN, BioGRID, DIP, HINT, HPRD, Lit-BM-17, SPIKE; PMID 12820959, 15340381, 15668399, 18298802, 18997815, 17603074, 28957379, 10558980, 16142244, 10373495, 11027293, 15263005, 17131388, 17433363, 19204938, 19364824, 19591933, 19899154, 20351251, 20589759, 22350887, 23695783, 26216987, 28244869, 28924046, 29263404, 29643511, 30097011, 31492752, 32545848, 35045253, 36109631, 8576257, 9153201, 9575161, 9688277, 9990509, 11431533, 16713569]
- Ube3a inhibits Ube3a [BioGRID, HINT, HPRD, Lit-BM-17, SIGNOR; PMID 21033666, 30361475, 10558980, 12620801, 15263005, 15331633, 17426036, 22496338, 23695783, 24273172, 26216987, 26506232, 28292943, 29263404, 30254168, 30920720, 31329371, 31492752, 35025136, 35045253, 36114200, 37707879, 38670961, 9575161, 9688277, 10864652]
- Ube2d1 acts on Ube3a [ACSN, BioGRID, HINT, HPRD, SPIKE; PMID 12820959, 15340381, 15668399, 18298802, 18997815, 10066826, 14517261, 15001357, 17426036, 19240029, 23542176, 24743594, 27903893, 33961781, 8090726, 8576257, 9450543, 9575161, 16713569]
- Ube2d2 (Ubiquitin-conjugating enzyme E2 D2) acts on Ube3a [ACSN, HINT, Lit-BM-17; PMID 12820959, 15340381, 15668399, 18298802, 18997815, 19325566, 23695783, 24743594, 26216987, 27902311, 29643511, 30920720, 35025136, 36114200, 7724550, 9182527, 9990509]
- Ube2d3 acts on Ube3a [ACSN, HINT, HPRD, SPIKE; PMID 12820959, 15340381, 15668399, 18298802, 18997815, 11486026, 23695783, 24743594, 31492752, 9990509, 16713569]
- Ube2l6 (Ubiquitin/ISG15-conjugating enzyme E2 L6) acts on Ube3a [ACSN, HINT, HPRD, Lit-BM-17, SPIKE; PMID 12820959, 15340381, 15668399, 18298802, 18997815, 10558980, 17433363, 9153201, 16713569]
- A6K033 acts on Ube3a [ACSN, HINT, HPRD, Lit-BM-17, SPIKE; PMID 12820959, 15340381, 15668399, 18298802, 18997815, 8576257, 9153201, 16713569]
- A0A8I5YBM5 acts on Ube3a [ACSN, HPRD, SPIKE; PMID 12820959, 15340381, 15668399, 18298802, 18997815, 10558980, 16713569]
- Ube2g1 acts on Ube3a [ACSN, HPRD, SPIKE; PMID 12820959, 15340381, 15668399, 18298802, 18997815, 10558980, 16713569]
- A0A8I6G5T8 acts on Ube3a [ACSN; PMID 12820959, 15340381, 15668399, 18298802, 18997815]
- Ube2i (SUMO-conjugating enzyme UBC9) activates Ube3a [ACSN, Cui2007, Wang; PMID 12820959, 15340381, 15668399, 18298802, 18997815]
- Prkaca inhibits Ube3a [BioGRID, HINT, PhosphoSite, SIGNOR, iPTMnet; PMID 28835500, 35368029, 26255772, 28559284]
- A0A8I5Y509 inhibits Ube3a [HPRD, SPIKE, Wang; PMID 9852095, 16713569]
- Blk acts on Ube3a [HPRD, PhosphoPoint, SPIKE; PMID 10449731, 16713569]
- A6J4J4 acts on Ube3a [SPIKE; PMID 17525332]
- Abl1 inhibits Ube3a [SIGNOR, iPTMnet; PMID 23581475]
- Signalling regulators without a cited paper, each inhibits Ube3a: Snca [Wang]
- Signalling regulators without a cited paper, each activates Ube3a: Snx6 [Cui2007, Wang]
- Binding partners, no direction known: A0A0G2JSI8 [BioGRID, CancerCellMap, Cui2007, DIP, HINT, HPRD, NetPath, Wang; PMID 16254014, 9891052, 27903893, 36109631]; A6HJL6 [Cui2007, Wang]; A6I681 [Cui2007, Wang]; A6IMG4 [Cui2007, Wang]; A6KL57 [HINT, HPRD, Lit-BM-17; PMID 10983987, 29426014, 36827983]; Eapp [HPRD, SPIKE; PMID 16713569]; Esr1 [BioGRID, DIP, HINT; PMID 16314411, 22865929, 9891052, 23542176, 31329371]; Esr2 [BioGRID, SPIKE; PMID 17962381, 25408199]; Gtf2f1 [Cui2007, Wang]; Jade1 [HPRD, Lit-BM-17, SPIKE; PMID 16713569, 21900206, 24722188]; Mcm6 [HINT, IntAct; PMID 29426014, 32545848, 21653829]; Nras [Cui2007, Wang]; Pebp1 [Cui2007, Wang]; Rara [DIP, HINT, HPRD, Lit-BM-17, SPIKE; PMID 9891052, 33995501, 16713569]; Scamp1 [HPRD, SPIKE; PMID 16713569]; Ski [Cui2007, Wang]; Smad9 [HPRD, SPIKE; PMID 15231748, 16713569]; Smo [Cui2007, Wang]; Stk36 [Cui2007, Wang]; Tat [HINT, HuRI, IntAct; PMID 25910212, 24722188, 31515488, 32296183]; Ubc [BioGRID, DIP, HINT; PMID 23439649, 21532592, 28190767, 28924046, 9575161]; Ubqln1 [HINT, Lit-BM-17, Wang; PMID 10983987, 29426014, 35358511, 36827983]; Uchl5 [HINT, Wang; PMID 24743594, 33961781]